UDP-N-acetyl-alpha-D-glucosamine biosynthesis in Methanobrevibacter smithii ATCC 35061

Class: Nucleotide-sugar biosynthesis. Proteins placed by automatic annotation (unreviewed entries).

Sub-pathway: UDP-N-acetyl-alpha-D-glucosamine from N-acetyl-alpha-D-glucosamine 1-phosphate
Step 1 of 1: UDP-N-acetylglucosamine diphosphorylase (EC 2.7.7.23); glucosamine-1-phosphate N-acetyltransferase (EC 2.3.1.157). Genes: Msm_0655 (A5UKY2)
  N-acetyl-alpha-D-glucosamine 1-phosphate + UTP + H(+) = UDP-N-acetyl-alpha-D-glucosamine + diphosphate [RHEA:13509]
  alpha-D-glucosamine 1-phosphate + acetyl-CoA = N-acetyl-alpha-D-glucosamine 1-phosphate + CoA + H(+) [RHEA:13725]
